E2_UBIQUITIN_CONJUGATING_ENZYME
Glycine max, PlantGSEA

E2 - Ubiquitin Conjugating Enzyme

Genes (107):
Glyma01g05080 Glyma01g37480 Glyma01g38470 Glyma01g39580 Glyma02g02400 Glyma02g06580 Glyma02g35990 Glyma02g40330 Glyma03g00650 Glyma03g20900 Glyma03g26580 Glyma03g35790 Glyma03g41630 Glyma04g08610 Glyma04g09980 Glyma04g34170 Glyma04g37620 Glyma04g41750 Glyma05g01270 Glyma05g01980 Glyma05g17900 Glyma05g27140 Glyma05g35000 Glyma05g37650 Glyma06g08720
Glyma06g13020 Glyma06g17470 Glyma06g20310 Glyma06g33840 Glyma06g37370 Glyma07g05170 Glyma07g07540 Glyma07g24950 Glyma07g31630 Glyma07g36760 Glyma07g36950 Glyma08g01940 Glyma08g04710 Glyma08g10120 Glyma08g12000 Glyma08g35600 Glyma08g40860 Glyma08g42660 Glyma09g04090 Glyma09g22600 Glyma09g39370 Glyma09g40960 Glyma10g09280 Glyma10g18310 Glyma10g21330
Glyma10g35630 Glyma10g42850 Glyma11g05670 Glyma11g06830 Glyma11g07810 Glyma11g10140 Glyma11g11520 Glyma11g14980 Glyma11g21590 Glyma11g31410 Glyma12g02460 Glyma12g03670 Glyma12g06960 Glyma12g24470 Glyma12g24550 Glyma12g35270 Glyma12g35790 Glyma13g08480 Glyma13g11260 Glyma13g24810 Glyma13g31290 Glyma13g34600 Glyma13g35250 Glyma13g40990 Glyma14g29120
Glyma14g38620 Glyma15g04470 Glyma15g08040 Glyma15g15100 Glyma15g21780 Glyma16g01680 Glyma16g03940 Glyma16g17730 Glyma16g17740 Glyma16g17760 Glyma16g17800 Glyma17g03610 Glyma17g03770 Glyma17g03780 Glyma17g03790 Glyma17g03820 Glyma17g09940 Glyma17g10640 Glyma17g18570 Glyma18g05770 Glyma18g11620 Glyma18g16160 Glyma18g44850 Glyma18g46940 Glyma19g21400
Glyma19g30120 Glyma19g38450 Glyma19g44230 Glyma20g05260 Glyma20g10030 Glyma20g24150 Glyma20g31920
